Steroid biosynthesis in Hydra magnipapillata
Subsystem of Path2Models BMID000000142018, a genome-scale metabolic model of Hydra magnipapillata. It holds 2 reactions and 2 genes.
The model assigns no subsystems; reactions are grouped by the KEGG pathway of their KEGG reaction, so a group may be only a fragment of its pathway. Arrows are two-way because the pipeline did not curate directions.

1. R07509 (MNXR60427_i), EC 1.14.13.72
   4 H2O + 4α-carboxy-4β-methyl-5α-cholesta-8,24-dien-3β-ol + 3 NADP(+) <-> 2 H(+) + 3 dioxygen + 3 NADPH + 14-demethyllanosterol  (intracellular)
   Genes: 100211547

2. cholesterol ester acylhydrolase (MNXR5711_i), EC 3.1.1.13
   H2O + cholesterol ester <-> cholesterol + fatty acid anion  (intracellular)
   Genes: 100211176

Genes: 100211547, 100211176